A KEGG organism pathway
Organism: Halanaeroarchaeum sulfurireducens HSR2 (Prokaryotes > Archaea > Methanobacteriota > Halanaeroarchaeum)
Genes are placed on KEGG's reference pathway by orthology. The organism may not use every step.

## Reaction sequence 1 (genes listed for only part of it)
1. D-Fructose 6-phosphate => D-Glucosamine 6-phosphate. L-Glutamine + D-Fructose 6-phosphate <=> L-Glutamate + D-Glucosamine 6-phosphate (R00768, EC 2.6.1.16). Catalysed by glutamine---fructose-6-phosphate transaminase (isomerizing): glmS (HLASF_0889).
2. D-Glucosamine 6-phosphate <=> alpha-D-Glucosamine 1-phosphate. Reaction R02060. No gene is listed for this step.
3. alpha-D-Glucosamine 1-phosphate => N-Acetyl-alpha-D-glucosamine 1-phosphate. Acetyl-CoA + alpha-D-Glucosamine 1-phosphate <=> CoA + N-Acetyl-alpha-D-glucosamine 1-phosphate (R05332, EC 2.3.1.157). Catalysed by UDP-N-acetylglucosamine diphosphorylase / glucose-1-phosphate thymidylyltransferase / UDP-N-acetylgalactosamine diphosphorylase / glucosamine-1-phosphate N-acetyltransferase / galactosamine-1-phosphate N-acetyltransferase: glmU (HLASF_0890).
4. N-Acetyl-alpha-D-glucosamine 1-phosphate => UDP-N-acetyl-alpha-D-glucosamine. UTP + N-Acetyl-alpha-D-glucosamine 1-phosphate <=> Diphosphate + UDP-N-acetyl-alpha-D-glucosamine (R00416, EC 2.7.7.23). Catalysed by UDP-N-acetylglucosamine diphosphorylase / glucose-1-phosphate thymidylyltransferase / UDP-N-acetylgalactosamine diphosphorylase / glucosamine-1-phosphate N-acetyltransferase / galactosamine-1-phosphate N-acetyltransferase: glmU.

## Reaction sequence 2 (genes listed for only part of it)
1. D-Fructose 6-phosphate => D-Glucosamine 6-phosphate. Reaction R00768 (glmS), as in step 1 of reaction sequence 1.
2. D-Glucosamine 6-phosphate <=> D-Galactosamine 6-phosphate. Reaction R12220. No gene is listed for this step.
3. D-Galactosamine 6-phosphate <=> alpha-D-Galactosamine 1-phosphate. Reaction R12221. No gene is listed for this step.
4. alpha-D-Galactosamine 1-phosphate => N-Acetyl-alpha-D-galactosamine 1-phosphate. Acetyl-CoA + alpha-D-Galactosamine 1-phosphate <=> CoA + N-Acetyl-alpha-D-galactosamine 1-phosphate (R12242, EC 2.3.1.276). Catalysed by UDP-N-acetylglucosamine diphosphorylase / glucose-1-phosphate thymidylyltransferase / UDP-N-acetylgalactosamine diphosphorylase / glucosamine-1-phosphate N-acetyltransferase / galactosamine-1-phosphate N-acetyltransferase: glmU.
5. N-Acetyl-alpha-D-galactosamine 1-phosphate <=> UDP-N-acetyl-D-galactosamine. UTP + N-Acetyl-alpha-D-galactosamine 1-phosphate <=> Diphosphate + UDP-N-acetyl-D-galactosamine (R10183, EC 2.7.7.83). Catalysed by UDP-N-acetylglucosamine diphosphorylase / glucose-1-phosphate thymidylyltransferase / UDP-N-acetylgalactosamine diphosphorylase / glucosamine-1-phosphate N-acetyltransferase / galactosamine-1-phosphate N-acetyltransferase: glmU.

## Reaction sequence 3 (genes listed for only part of it)
1. alpha-D-Glucose => alpha-D-Glucose 6-phosphate. Reaction R01786 or R02189. No gene is listed for this step.
2. alpha-D-Glucose 6-phosphate <=> D-Glucose 1-phosphate. D-Glucose 1-phosphate <=> alpha-D-Glucose 6-phosphate (R00959, EC 5.4.2.2). Catalysed by phosphomannomutase / phosphoglucomutase: pmu1 (HLASF_0143).
3. D-Glucose 1-phosphate <=> UDP-glucose. UTP + D-Glucose 1-phosphate <=> Diphosphate + UDP-glucose (R00289, EC 2.7.7.9). Catalysed by UTP--glucose-1-phosphate uridylyltransferase: galU (HLASF_0942).

## Further reactions
UDP-glucose => UDP-glucuronate. UDP-glucose + H2O + 2 NAD+ <=> UDP-glucuronate + 2 NADH + 2 H+ (R00286, EC 1.1.1.22). Catalysed by UDPglucose 6-dehydrogenase: ugd2 (HLASF_1553).
D-Mannose 6-phosphate <=> D-Mannose 1-phosphate (R01818, EC 5.4.2.8). Catalysed by phosphomannomutase / phosphoglucomutase: pmu1.
UDP-glucose <=> UDP-alpha-D-galactose (R00291, EC 5.1.3.2). Catalysed by UDP-glucose 4-epimerase: galE4 (HLASF_1178), galE5 (HLASF_1495).
UDP-N-acetyl-alpha-D-glucosamine <=> UDP-N-acetyl-D-galactosamine (R00418, EC 5.1.3.7). Catalysed by UDP-N-acetylglucosamine/UDP-N-acetyl-alpha-D-glucosaminouronate 4-epimerase: galE2 (HLASF_0926).
alpha-D-Glucose 6-phosphate <=> beta-D-Fructose 6-phosphate (R02740, EC 5.3.1.9). Catalysed by glucose-6-phosphate isomerase: pgi (HLASF_0179).
alpha-D-Glucose 6-phosphate <=> D-Fructose 6-phosphate (R13199, EC 5.3.1.9). Catalysed by glucose-6-phosphate isomerase: pgi.
D-Glucose 1-phosphate => dTDP-glucose. dTTP + D-Glucose 1-phosphate <=> Diphosphate + dTDP-glucose (R02328, EC 2.7.7.24). Catalysed by glucose-1-phosphate thymidylyltransferase: HLASF_0679, graD1 (HLASF_0888), graD2 (HLASF_0900), graD3 (HLASF_0902), graD4 (HLASF_1529); UDP-N-acetylglucosamine diphosphorylase / glucose-1-phosphate thymidylyltransferase / UDP-N-acetylgalactosamine diphosphorylase / glucosamine-1-phosphate N-acetyltransferase / galactosamine-1-phosphate N-acetyltransferase: glmU.

This pathway is Amino sugar and nucleotide sugar metabolism - Halanaeroarchaeum sulfurireducens HSR2.
KEGG pathway hsu00520
Class: Metabolism > Glycan biosynthesis and metabolism
